Nucleotide Salvage Pathway in Tistrella mobilis KA081020 065
Subsystem of EMBL GEMs Tistrella mobilis KA081020 065, a genome-scale metabolic model of Tistrella mobilis KA081020 065. It holds 74 reactions and 54 genes.
The model file names no subsystems; reactions are grouped by the subsystem or pathway that their identifiers have in BiGG, VMH, KEGG or MetaCyc, so a group may be only a fragment of its pathway.

1. Adenylate kinase (ADK1), EC 2.7.4.3
   AMP + ATP ⇌ 2 ADP  (cytosol)
   Genes: WP_014746126.1

2. Adentylate kinase (GTP) (ADK3), EC 2.7.4.4
   AMP + GTP ⇌ ADP + GDP  (cytosol)
   Genes: WP_014746126.1

3. Adenylate cyclase (ADNCYC), EC 4.6.1.1
   ATP → CAMP + Diphosphate  (cytosol)
   Genes: WP_014744168.1 or WP_014748320.1 or WP_081598716.1

4. 3',5'-cyclic-nucleotide phosphodiesterase (PDE1), EC 3.1.4.53
   CAMP + H2O → AMP + H+  (cytosol)
   Genes: WP_014745626.1 or WP_014747000.1

5. AMP nucleosidase (AMPN), EC 3.2.2.4
   AMP + H2O → Adenine + Alpha-D-Ribose 5-phosphate  (cytosol)
   Genes: WP_081599077.1

6. Adenine deaminase (ADD), EC 3.5.4.2
   Adenine + H+ + H2O → Hypoxanthine + Ammonium  (cytosol)
   Genes: WP_014743830.1

7. Hypoxanthine dehydrogenase (HXAND), EC 1.17.1.4
   H2O + Hypoxanthine + NAD+ → H+ + NADH + Xanthine  (cytosol)
   Genes: WP_014743991.1 or WP_014744688.1 or WP_014752956.1

8. Xanthine dehydrogenase (XAND), EC 1.17.1.4
   H2O + NAD+ + Xanthine → H+ + NADH + Urate  (cytosol)
   Genes: WP_014743991.1 or WP_014744688.1 or WP_014752956.1

9. Hypoxanthine phosphoribosyltransferase (Hypoxanthine) (HXPRT), EC 2.4.2.8
   Hypoxanthine + 5-Phospho-alpha-D-ribose 1-diphosphate → IMP + Diphosphate  (cytosol)
   Genes: WP_014743648.1

10. 5'-nucleotidase (IMP) (NTD11), EC 3.1.3.5
   H2O + IMP → Inosine + Phosphate  (cytosol)
   Genes: WP_014744159.1

11. Inosine hydrolase (INSH), EC 3.2.2.8
   H2O + Inosine → Hypoxanthine + D-Ribose  (cytosol)
   Genes: WP_081598748.1

12. Purine-nucleoside phosphorylase (Deoxyinosine) (PUNP6), EC 2.4.2.4
   Deoxyinosine + Phosphate ⇌ 2-Deoxy-D-ribose 1-phosphate + Hypoxanthine  (cytosol)

13. Adenine phosphoribosyltransferase (ADPT), EC 2.4.2.8
   Adenine + 5-Phospho-alpha-D-ribose 1-diphosphate → AMP + Diphosphate  (cytosol)
   Genes: WP_014744508.1

14. ATP amine hydrolysis (spontaneous) (ATPHs), EC 3.5.4.18
   ATP + H+ + H2O → ITP + Ammonium  (cytosol)
   Genes: none (spontaneous)

15. Adentylate kinase (ITP) (ADK4)
   AMP + ITP ⇌ ADP + IDP  (cytosol)
   Genes: WP_014746126.1

16. Nucleoside triphosphate pyrophosphorylase (itp) (NTPP9), EC 3.6.1.8
   H2O + ITP → H+ + IMP + Diphosphate  (cytosol)
   Genes: WP_014746985.1

17. Cytosine deaminase (CSND), EC 3.5.4.1
   Cytosine + H+ + H2O → Ammonium + Uracil  (cytosol)
   Genes: WP_014744191.1 or WP_014746392.1

18. Uracil phosphoribosyltransferase (UPPRT), EC 2.4.2.9
   5-Phospho-alpha-D-ribose 1-diphosphate + Uracil → Diphosphate + UMP  (cytosol)
   Genes: WP_014746311.1

19. 5'-nucleotidase (UMP) (NTD2), EC 3.1.3.5
   H2O + UMP → Phosphate + Uridine  (cytosol)
   Genes: WP_014744159.1 or WP_014744580.1 or WP_014746222.1

20. UMP kinase (UMPK), EC 2.7.4.4
   ATP + UMP ⇌ ADP + UDP  (cytosol)
   Genes: pyrH [WP_014745297_1] or WP_014746735.1

21. Cytidylate kinase (CMP) (CYTK1), EC 2.7.4.25
   ATP + CMP ⇌ ADP + CDP  (cytosol)
   Genes: WP_014746735.1

22. Nucleoside-diphosphate kinase (ATP:CDP) (NDPK3), EC 2.7.4.6
   ATP + CDP ⇌ ADP + CTP  (cytosol)
   Genes: ndk [WP_014745359_1] or WP_014746126.1

23. Nucleoside triphosphate pyrophosphorylase (ctp) (NTPP4), EC 3.6.1.8
   CTP + H2O → CMP + H+ + Diphosphate  (cytosol)
   Genes: WP_014743875.1 or WP_014745210.1 or WP_014746552.1

24. Ribonucleoside-diphosphate reductase (CDP) (RNDR3), EC 1.17.4.1
   CDP + Reduced thioredoxin → DCDP + H2O + Oxidized thioredoxin  (cytosol)
   Genes: WP_014746648.1 or trxA [WP_014746756_1] or WP_014748340.1 or WP_041607614.1

25. Cytidylate kinase (dCMP) (CYTK2), EC 2.7.4.25
   ATP + DCMP ⇌ ADP + DCDP  (cytosol)
   Genes: WP_014746735.1

26. Nucleoside-diphosphate kinase (ATP:dCDP) (NDPK7), EC 2.7.4.6
   ATP + DCDP ⇌ ADP + DCTP  (cytosol)
   Genes: ndk [WP_014745359_1] or WP_014746126.1

27. DCTP deaminase (DCTPD), EC 3.5.4.13
   DCTP + H+ + H2O → DUTP + Ammonium  (cytosol)
   Genes: dcd [WP_014744517_1]

28. DUTP diphosphatase (DUTPDP), EC 3.6.1.23
   DUTP + H2O → DUMP + H+ + Diphosphate  (cytosol)
   Genes: WP_014746552.1 or WP_014747072.1

29. 5'-nucleotidase (dUMP) (NTD1), EC 3.1.3.89
   DUMP + H2O → Deoxyuridine + Phosphate  (cytosol)
   Genes: WP_014744159.1 or WP_014744580.1

30. Deoxyuridine kinase (ATP:Deoxyuridine) (DURIK1), EC 2.7.1.21
   ATP + Deoxyuridine → ADP + DUMP + H+  (cytosol)

31. Nucleoside-diphosphate kinase (ATP:dUDP) (NDPK6), EC 2.7.4.6
   ATP + DUDP ⇌ ADP + DUTP  (cytosol)
   Genes: ndk [WP_014745359_1] or WP_014746126.1

32. Nucleoside triphosphate pyrophosphorylase (dctp) (NTPP3), EC 3.6.1.65
   DCTP + H2O → DCMP + H+ + Diphosphate  (cytosol)
   Genes: WP_014743875.1 or WP_014745210.1 or WP_014746552.1

33. 5'-nucleotidase (dCMP) (NTD3), EC 3.1.3.89
   DCMP + H2O → Deoxycytidine + Phosphate  (cytosol)
   Genes: WP_014744159.1 or WP_014744580.1

34. Diguanylate cyclase (DGUNC)
   2 GTP → 2 Diphosphate + Cyclic diguanosine monophosphate  (cytosol)
   Genes: WP_014744435.1 or WP_014744734.1 or WP_014746074.1 or WP_014747133.1 or WP_014747910.1 or WP_014748127.1 or WP_014748129.1 or WP_014748476.1 or WP_014752950.1 or WP_014753180.1 or WP_014753222.1 or WP_014753223.1 or WP_086015149.1

35. GTP amine hydrolysis (spontaneous) (GTPHs)
   GTP + H+ + H2O → Ammonium + XTP  (cytosol)
   Genes: none (spontaneous)

36. Nucleoside triphosphate pyrophosphorylase (xtp) (NTPP11), EC 3.6.1.66
   H2O + XTP → H+ + Diphosphate + Xanthosine 5'-phosphate  (cytosol)
   Genes: WP_014746985.1

37. 5'-nucleotidase (XMP) (NTD10), EC 3.1.3.5
   H2O + Xanthosine 5'-phosphate → Phosphate + Xanthosine  (cytosol)
   Genes: WP_014744159.1 or WP_014744580.1

38. Xanthosine hydrolase (XTSNH), EC 3.2.2.1
   H2O + Xanthosine → D-Ribose + Xanthine  (cytosol)
   Genes: WP_081598748.1

39. Guanylate cyclase (GUACYC), EC 4.6.1.2
   GTP → 3',5'-Cyclic GMP + Diphosphate  (cytosol)
   Genes: WP_014744168.1

40. 3',5'-cyclic-nucleotide phosphodiesterase (PDE4), EC 3.1.4.35
   3',5'-Cyclic GMP + H2O → GMP + H+  (cytosol)
   Genes: WP_014747000.1

41. Guanylate kinase (GMP:ATP) (GK1), EC 2.7.4.8
   ATP + GMP ⇌ ADP + GDP  (cytosol)
   Genes: WP_014745371.1 or WP_014748149.1

42. 5'-nucleotidase (GMP) (NTD9), EC 3.1.3.5
   GMP + H2O → Guanosine + Phosphate  (cytosol)
   Genes: WP_014744159.1 or WP_014744580.1

43. Guanine deaminase (GUAD), EC 3.5.4.3
   Guanine + H+ + H2O → Ammonium + Xanthine  (cytosol)
   Genes: WP_014745786.1

44. Guanine phosphoribosyltransferase (GUAPRT), EC 2.4.2.8
   Guanine + 5-Phospho-alpha-D-ribose 1-diphosphate → GMP + Diphosphate  (cytosol)
   Genes: WP_014743648.1 or WP_014744508.1

45. Linear diguanylate phosphodiesterase (LDGUNPD)
   H2O + 5-Phosphoguanylyl(3->5)guanosine → 2 GMP + H+  (cytosol)

46. Nucleoside-diphosphate kinase (ATP:GDP) (NDPK1), EC 2.7.4.6
   ATP + GDP ⇌ ADP + GTP  (cytosol)
   Genes: ndk [WP_014745359_1] or WP_014746126.1

47. Nucleoside-diphosphate kinase (ATP:UDP) (NDPK2), EC 2.7.4.6
   ATP + UDP ⇌ ADP + UTP  (cytosol)
   Genes: ndk [WP_014745359_1] or WP_014746126.1

48. Nucleoside triphosphate pyrophosphorylase (utp) (NTPP8), EC 3.6.1.8
   H2O + UTP → H+ + Diphosphate + UMP  (cytosol)
   Genes: WP_014745210.1

49. Nicotinate-nucleotide adenylyltransferase (NNATr), EC 2.7.7.18
   ATP + H+ + Nicotinate D-ribonucleotide ⇌ Deamino-NAD+ + Diphosphate  (cytosol)
   Genes: WP_014746485.1

50. 5'-nucleotidase (CMP) (NTD4), EC 3.1.3.91
   CMP + H2O → Cytidine + Phosphate  (cytosol)
   Genes: WP_014744159.1 or WP_014744580.1 or WP_014746222.1

51. 5'-nucleotidase (AMP) (NTD7), EC 3.1.3.5
   AMP + H2O → Adenosine + Phosphate  (cytosol)
   Genes: WP_014744159.1 or WP_014744580.1

52. Adenosine kinase (ADNK1), EC 2.7.1.74
   Adenosine + ATP → ADP + AMP + H+  (cytosol)
   Genes: WP_014746126.1 or WP_014746968.1

53. Nucleoside triphosphate pyrophosphorylase (gtp) (NTPP2), EC 3.6.1.8
   GTP + H2O → GMP + H+ + Diphosphate  (cytosol)
   Genes: WP_014743875.1 or WP_014745210.1

54. Nucleoside triphosphate pyrophosphorylase (atp) (NTPP6), EC 3.6.1.8
   ATP + H2O → AMP + H+ + Diphosphate  (cytosol)
   Genes: WP_014745210.1

55. Ribonucleoside-diphosphate reductase (ADP) (RNDR1), EC 1.17.4.1
   ADP + Reduced thioredoxin → DADP + H2O + Oxidized thioredoxin  (cytosol)
   Genes: WP_014746648.1 or trxA [WP_014746756_1] or WP_014748340.1 or WP_041607614.1

56. Deoxyadenylate kinase (DADK), EC 2.7.4.3
   ATP + DAMP ⇌ ADP + DADP  (cytosol)
   Genes: WP_014746126.1 or WP_014747759.1

57. Nucleoside-diphosphate kinase (ATP:dADP) (NDPK8), EC 2.7.4.6
   ATP + DADP ⇌ ADP + DATP  (cytosol)
   Genes: ndk [WP_014745359_1] or WP_014746126.1

58. DATP amine hydrolysis (spontaneous) (DATPHs)
   DATP + H+ + H2O → DITP + Ammonium  (cytosol)
   Genes: none (spontaneous)

59. Nucleoside triphosphate pyrophosphorylase (ditp) (NTPP10), EC 3.6.1.66
   DITP + H2O → DIMP + H+ + Diphosphate  (cytosol)
   Genes: WP_014746985.1

60. 5'-nucleotidase (dIMP) (NTD12)
   DIMP + H2O → Deoxyinosine + Phosphate  (cytosol)
   Genes: WP_014744159.1

61. Nucleoside triphosphate pyrophosphorylase (datp) (NTPP5), EC 3.6.1.19
   DATP + H2O → DAMP + H+ + Diphosphate  (cytosol)
   Genes: WP_014745210.1

62. 5'-nucleotidase (dAMP) (NTD6), EC 3.1.3.89
   DAMP + H2O → Deoxyadenosine + Phosphate  (cytosol)
   Genes: WP_014744159.1 or WP_014744580.1

63. Ribonucleoside-diphosphate reductase (GDP) (RNDR2), EC 1.17.4.1
   GDP + Reduced thioredoxin → DGDP + H2O + Oxidized thioredoxin  (cytosol)
   Genes: WP_014746648.1 or trxA [WP_014746756_1] or WP_014748340.1 or WP_041607614.1

64. Deoxyguanylate kinase (dGMP:ATP) (DGK1), EC 2.7.4.8
   ATP + DGMP ⇌ ADP + DGDP  (cytosol)
   Genes: WP_014745371.1 or WP_014748149.1

65. Nucleoside-diphosphate kinase (ATP:dGDP) (NDPK5), EC 2.7.4.6
   ATP + DGDP ⇌ ADP + DGTP  (cytosol)
   Genes: ndk [WP_014745359_1] or WP_014746126.1

66. Nucleoside triphosphate pyrophosphorylase (dgtp) (NTPP1), EC 3.6.1.19
   DGTP + H2O → DGMP + H+ + Diphosphate  (cytosol)
   Genes: WP_014743875.1 or WP_014745210.1

67. 5'-nucleotidase (dGMP) (NTD8), EC 3.1.3.89
   DGMP + H2O → Deoxyguanosine + Phosphate  (cytosol)
   Genes: WP_014744159.1 or WP_014744580.1

68. Nucleoside triphosphate tripolyhydrolase (NTPTP1), EC 3.1.5.1
   DGTP + H2O → Deoxyguanosine + Inorganic triphosphate  (cytosol)
   Genes: WP_014745024.1

69. Ribonucleoside-diphosphate reductase (UDP) (RNDR4), EC 1.17.4.1
   Reduced thioredoxin + UDP → DUDP + H2O + Oxidized thioredoxin  (cytosol)
   Genes: WP_014746648.1 or trxA [WP_014746756_1] or WP_014748340.1 or WP_041607614.1

70. DTMP kinase (DTMPK), EC 2.7.4.9
   ATP + DTMP ⇌ ADP + DTDP  (cytosol)
   Genes: WP_014745194.1

71. Nucleoside-diphosphate kinase (ATP:dTDP) (NDPK4), EC 2.7.4.6
   ATP + DTDP ⇌ ADP + DTTP  (cytosol)
   Genes: ndk [WP_014745359_1] or WP_014746126.1

72. Nucleoside triphosphate pyrophosphorylase (dttp) (NTPP7), EC 3.6.1.19
   DTTP + H2O → DTMP + H+ + Diphosphate  (cytosol)
   Genes: WP_014745210.1 or WP_014746552.1

73. 5'-nucleotidase (dTMP) (NTD5), EC 3.1.3.89
   DTMP + H2O → Phosphate + Thymidine  (cytosol)
   Genes: WP_014744159.1 or WP_014744580.1

74. Thymidine kinase (ATP:thymidine) (TMDK1), EC 2.7.1.21
   ATP + Thymidine → ADP + DTMP + H+  (cytosol)

Genes: WP_014743830.1, WP_014746126.1, WP_014744168.1, WP_014748320.1, WP_081598716.1, WP_014746968.1, WP_014744508.1, WP_081599077.1, WP_014744191.1, WP_014746392.1, WP_014746735.1, WP_014747759.1, dcd, WP_014745371.1, WP_014748149.1, WP_014744435.1, WP_014744734.1, WP_014746074.1, WP_014747133.1, WP_014747910.1, WP_014748127.1, WP_014748129.1, WP_014748476.1, WP_014752950.1, WP_014753180.1, WP_014753222.1, WP_014753223.1, WP_086015149.1, WP_014745194.1, WP_014746552.1, WP_014747072.1, WP_014745786.1, WP_014743648.1, WP_014743991.1, WP_014744688.1, WP_014752956.1, WP_081598748.1, ndk, WP_014746485.1, WP_014744159.1, WP_014744580.1, WP_014746222.1, WP_014743875.1, WP_014745210.1, WP_014746985.1, WP_014745024.1, WP_014745626.1, WP_014747000.1, WP_014746648.1, trxA, WP_014748340.1, WP_041607614.1, pyrH, WP_014746311.1